Small cell lung cancer - Mustela putorius furo (domestic ferret)
KEGG pathway mpuf05222
Organism: Mustela putorius furo (domestic ferret) (Eukaryotes > Animals > Mammals > Carnivora)
Projected from a reference pathway through KEGG orthologs, so not all of it need apply to this organism.
Class: Human Diseases > Cancer: specific types

Lung cancer is a leading cause of cancer death among men and women in industrialized countries. Small cell lung carcinoma (SCLC) is a highly aggressive neoplasm, which accounts for approximately 25% of all lung cancer cases. Molecular mechanisms altered in SCLC include induced expression of oncogene, MYC, and loss of tumorsuppressor genes, such as p53, PTEN, RB, and FHIT. The overexpression of MYC proteins in SCLC is largely a result of gene amplification. Such overexpression leads to more rapid proliferation and loss of terminal differentiation. Mutation or deletion of p53 or PTEN can lead to more rapid proliferation and reduced apoptosis. The retinoblastoma gene RB1 encodes a nuclear phosphoprotein that helps to regulate cell-cycle progression. The fragile histidine triad gene FHIT encodes the enzyme diadenosine triphosphate hydrolase, which is thought to have an indirect role in proapoptosis and cell-cycle control.

Interactions and regulation (reference wiring, genes placed by orthology):
- Retinoate/9-cis-Retinoic acid has lost its interaction with the complex of RXRA/RXRB/RXRG + RARB.
- BCL2 inhibits BAX.
- TP53 has lost its interaction with CDKN1A, GADD45G/GADD45B/GADD45A, BAX, BAK1, DDB2 and POLK.
- 101690488 [CYC]/106003371 [CYC] has lost its interaction with CASP9.
- CASP9 has lost its interaction with CASP3.
- APAF1 has lost its interaction with CASP9.
- E2F1/E2F2/E2F3 dissociates from RB1.
- The complex of MAX + MYC induces expression of the complex of CDK4/CDK6 + CCND1 and CKS2/CKS1B.
- The complex of MAX + MYC inhibits ZBTB17.
- ZBTB17 induces expression of CDKN2B.
- CDKN2B inhibits the complex of CDK4/CDK6 + CCND1.
- The complex of CDK4/CDK6 + CCND1 phosphorylates RB1.
- CKS2/CKS1B activates SKP2.
- SKP2 inhibits CDKN1B.
- CDKN1B inhibits the complex of CCNE1/CCNE2 + CDK2.
- The complex of CCNE1/CCNE2 + CDK2 phosphorylates RB1.
- LAMC1 group (LAMC1, LAMB1, LAMA1, LAMA2, FN1, COL4A6, COL4A5, COL4A1, COL4A2, COL4A4, COL4A3, LAMA3, LAMA5, LAMA4, LAMB2, LAMB3, LAMB4, LAMC2, LAMC3) activates the complex of ITGB1 + ITGA2B group (ITGA2B, ITGA2, ITGA3, ITGA6, ITGAV, 101690880 [ITGAV]).
- The complex of ITGB1 + ITGA2B group activates PTK2.
- PTK2 activates PIK3CD group (PIK3CD, PIK3CB, PIK3CA, PIK3R2, PIK3R3, PIK3R1).
- PIK3CD group is linked to AKT1/AKT3/AKT2 via Phosphatidylinositol-3,4,5-trisphosphate.
- AKT1/AKT3/AKT2 activates CHUK/IKBKB/IKBKG by phosphorylation.
- CHUK/IKBKB/IKBKG phosphorylates NFKBIA.
- NFKBIA dissociates from NFKB1/RELA.
- NFKB1/RELA induces expression of CCND1, BIRC2 group (BIRC2, BIRC3, XIAP, BIRC7), BCL2L1, TRAF1 group (TRAF1, TRAF2, TRAF3, TRAF6, TRAF4, TRAF5), PTGS2 and NOS2.
- PTEN has lost its interaction with Phosphatidylinositol-3,4,5-trisphosphate.

Genes:
- PIK3CD (101676567): phosphatidylinositol 4,5-bisphosphate 3-kinase catalytic subunit delta isoform isoform X1 [K00922; EC 2.7.1.153]
- PIK3CB (101681650): phosphatidylinositol 4,5-bisphosphate 3-kinase catalytic subunit beta isoform isoform X1 [K00922; EC 2.7.1.153]
- PIK3CA (101684443): phosphatidylinositol 4,5-bisphosphate 3-kinase catalytic subunit alpha isoform [K00922; EC 2.7.1.153]
- PTEN (101670064): phosphatidylinositol 3,4,5-trisphosphate 3-phosphatase and dual-specificity protein phosphatase PTEN [K01110; EC 3.1.3.16, 3.1.3.48, 3.1.3.67]
- FHIT (101691070): bis(5'-adenosyl)-triphosphatase [K01522; EC 3.6.1.29]
- APAF1 (101691091): apoptotic protease-activating factor 1 [K02084]
- CDK4 (101673063): cyclin-dependent kinase 4 isoform X1 [K02089; EC 2.7.11.22]
- CDK6 (101693655): cyclin-dependent kinase 6 [K02091; EC 2.7.11.22]
- BAX (101686802): apoptosis regulator BAX isoform X1 [K02159]
- BCL2 (101681308): apoptosis regulator Bcl-2 [K02161]
- CASP3 (101690858): caspase-3 [K02187; EC 3.4.22.56]
- CDK2 (101675892): cyclin-dependent kinase 2 isoform X1 [K02206; EC 2.7.11.22]
- CKS2 (101674617): cyclin-dependent kinases regulatory subunit 2 [K02219]
- CKS1B (101682114): cyclin-dependent kinases regulatory subunit 1 isoform X2 [K02219]
- NFKB1 (101680542): nuclear factor NF-kappa-B p105 subunit isoform X1 [K02580]
- PIK3R2 (101680399): phosphatidylinositol 3-kinase regulatory subunit beta [K02649]
- PIK3R3 (101683594): phosphoinositide-3-kinase regulatory subunit alpha/beta/delta [K02649]
- PIK3R1 (101683710): phosphatidylinositol 3-kinase regulatory subunit alpha isoform X1 [K02649]
- TRAF1 (101682095): TNF receptor-associated factor 1 [K03172]
- TRAF2 (101691230): TNF receptor-associated factor 2 isoform X2 [K03173; EC 2.3.2.27]
- TRAF3 (101671223): TNF receptor-associated factor 3 isoform X1 [K03174]
- TRAF6 (101691506): TNF receptor-associated factor 6 [K03175; EC 2.3.2.27]
- POLK (101693891): DNA polymerase kappa [K03511; EC 2.7.7.7]
- SKP2 (101682622): S-phase kinase-associated protein 2 [K03875]
- MYC (101689754): myc proto-oncogene protein isoform X3 [K04377]
- CASP9 (101681290): caspase-9 [K04399; EC 3.4.22.62]
- GADD45G (101674139): growth arrest and DNA damage-inducible protein GADD45 gamma [K04402]
- GADD45B (101678248): growth arrest and DNA damage-inducible protein GADD45 beta [K04402]
- GADD45A (101693694): growth arrest and DNA damage-inducible protein GADD45 alpha [K04402]
- TP53 (101677794): cellular tumor antigen p53 [K04451]
- MAX (101682511): protein max isoform X1 [K04453]
- AKT1 (101676895): RAC-alpha serine/threonine-protein kinase [K04456; EC 2.7.11.1]
- AKT3 (101679776): RAC-gamma serine/threonine-protein kinase isoform X1 [K04456; EC 2.7.11.1]
- AKT2 (101687324): RAC-beta serine/threonine-protein kinase isoform X1 [K04456; EC 2.7.11.1]
- CHUK (101680658): inhibitor of nuclear factor kappa-B kinase subunit alpha isoform X1 [K04467; EC 2.7.11.10]
- CCND1 (101670844): G1/S-specific cyclin-D1 [K04503]
- BCL2L1 (101674297): bcl-2-like protein 1 [K04570]
- CDKN2B (101672835): cyclin-dependent kinase 4 inhibitor B [K04685]
- XIAP (101671154): E3 ubiquitin-protein ligase XIAP isoform X1 [K04725; EC 2.3.2.27]
- NFKBIA (101693829): NF-kappa-B inhibitor alpha [K04734]
- RELA (101680239): transcription factor p65 [K04735]
- LAMC1 (101672384): laminin subunit gamma-1 [K05635]
- LAMB1 (101674947): laminin subunit beta-1 [K05636]
- LAMA1 (101673993): laminin subunit alpha-1 [K05637]
- LAMA2 (101687362): laminin subunit alpha-2 [K05637]
- FN1 (101692402): fibronectin isoform X2 [K05717]
- ITGB1 (101685180): integrin beta-1 isoform X1 [K05719]
- PTK2 (101681759): focal adhesion kinase 1 isoform X1 [K05725; EC 2.7.10.2]
- COL4A6 (101671302): collagen alpha-6(IV) chain [K06237]
- COL4A5 (101679039): collagen alpha-5(IV) chain isoform X1 [K06237]
- COL4A1 (101680746): collagen alpha-1(IV) chain isoform X3 [K06237]
- COL4A2 (101681217): collagen alpha-2(IV) chain [K06237]
- COL4A4 (101691865): collagen alpha-4(IV) chain [K06237]
- COL4A3 (101692148): collagen alpha-3(IV) chain isoform X1 [K06237]
- LAMA3 (101679813): laminin subunit alpha-3 isoform X2 [K06240]
- LAMA5 (101688005): laminin subunit alpha-5 [K06240]
- LAMA4 (101680463): laminin subunit alpha-4 isoform X1 [K06241]
- LAMB2 (101685630): laminin subunit beta-2 [K06243]
- LAMB3 (101690170): laminin subunit beta-3 [K06244]
- LAMB4 (101674077): laminin subunit beta-4 isoform X1 [K06245]
- LAMC2 (101683828): laminin subunit gamma-2 [K06246]
- LAMC3 (101691421): laminin subunit gamma-3 [K06247]
- ITGA2B (101678224): integrin alpha-IIb isoform X2 [K06476]
- ITGA2 (101676920): integrin alpha-2 isoform X1 [K06481]
- ITGA3 (101684180): integrin alpha-3 isoform X1 [K06482]
- ITGA6 (101682530): integrin alpha-6 isoform X1 [K06485]
- ITGAV (101681626): integrin alpha-V [K06487]
- 101690880: LOW QUALITY PROTEIN: integrin alpha-V-like [K06487]
- RB1 (101685420): retinoblastoma-associated protein [K06618]
- E2F3 (101693488): transcription factor E2F3 isoform X1 [K06620]
- CDKN1B (101688289): cyclin-dependent kinase inhibitor 1B [K06624]
- CDKN1A (101671066): cyclin-dependent kinase inhibitor 1 [K06625]
- CCNE1 (101676647): G1/S-specific cyclin-E1 [K06626]
- CCNE2 (101683624): G1/S-specific cyclin-E2 [K06626]
- IKBKB (101686932): inhibitor of nuclear factor kappa-B kinase subunit beta isoform X1 [K07209; EC 2.7.11.10]
- IKBKG (101671648): NF-kappa-B essential modulator [K07210]
- RXRA (101685997): retinoic acid receptor RXR-alpha isoform X1 [K08524]
- RXRB (101679943): retinoic acid receptor RXR-beta isoform X1 [K08525]
- RXRG (101693923): retinoic acid receptor RXR-gamma isoform X1 [K08526]
- RARB (101671927): retinoic acid receptor beta isoform X1 [K08528]
- 101690488: cytochrome c [K08738]
- 106003371: cytochrome c [K08738]
- E2F2 (101678713): transcription factor E2F2 [K09389]
- TRAF4 (101680334): TNF receptor-associated factor 4 [K09848]
- TRAF5 (101671644): TNF receptor-associated factor 5 isoform X1 [K09849]
- DDB2 (101691261): DNA damage-binding protein 2 [K10140]
- ZBTB17 (101684746): zinc finger and BTB domain-containing protein 17 [K10500]
- PTGS2 (101688096): prostaglandin G/H synthase 2 [K11987; EC 1.14.99.1]
- NOS2 (101694448): nitric oxide synthase, inducible isoform X1 [K13241; EC 1.14.13.39]
- BAK1 (101688916): bcl-2 homologous antagonist/killer isoform X3 [K14021]
- BIRC2 (101691821): baculoviral IAP repeat-containing protein 2 [K16060]
- BIRC3 (101692293): baculoviral IAP repeat-containing protein 3 [K16060]
- BIRC7 (101687448): baculoviral IAP repeat-containing protein 7 isoform X1 [K16061]
- E2F1 (101681681): transcription factor E2F1 isoform X1 [K17454]
